Glycerophospholipid metabolism in Pseudochrobactrum asaccharolyticum

Class: Membrane lipid metabolism. Proteins placed by automatic annotation (unreviewed entries).

Member: glycerol-3-phosphate dehydrogenase [NAD(P)(+)] (EC 1.1.1.94); glycerol-3-phosphate dehydrogenase (NAD(+)) (EC 1.1.1.8). Genes: gpsA (DFR47_102706, A0A366E762)
  sn-glycerol 3-phosphate + NAD(+) = dihydroxyacetone phosphate + NADH + H(+) [RHEA:11092]
  sn-glycerol 3-phosphate + NADP(+) = dihydroxyacetone phosphate + NADPH + H(+) [RHEA:11096]
